MapMan bin: RNA processing > RNA surveillance > mRNA deadenylation-dependent decay > mRNA deadenylation > CCR4-NOT complex > component NOT2
Species: Spirodela polyrhiza
Database: MapMan bin assignment (PLAZA 5.0)
Identifier: 16.4.2.1.2.4
Parent bin: RNA processing > RNA surveillance > mRNA deadenylation-dependent decay > mRNA deadenylation > CCR4-NOT complex

Genes assigned to this bin (1):
- Spipo31G0013100
